L-aspartate degradation I

Organism: Linum usitatissimum
Source: FlaxCyc enzyme list, placed on PMN pathways by enzyme name (computationally predicted pathway/genome database)

Identifier: ASPARTATE-DEG1-PWY
Pathway class: L-aspartate Degradation
Evidence in the reference record: computational

Summary (from the reference record of this pathway):
In prokaryotes and eukaryotes the four-carbon amino acid aspartate is converted to the corresponding keto acid oxaloacetate by transamination using α-ketoglutarate as acceptor of the amino group. This reversible reaction also biosynthesizes aspartate (see pathway L-aspartate biosynthesis). Oxaloacetate is a tricarboxylic acid (TCA) cycle intermediate, as shown in the pathway link. Oxaloacetate can also be converted by phosphoenolpyruvate carboxykinase to phosphoenolpyruvate for use in gluconeogenesis (see pathway gluconeogenesis I). Aspartate is therefore a link between amino acid and carbohydrate metabolism. In addition, aspartate is a precursor for the biosynthesis of many other compounds including lysine, threonine, methionine and NAD+ (see aspartate superpathway and L-aspartate biosynthesis).

There are also several other routes for aspartate degradation. In mammals and most land vertebrates, aspartate can be degraded by entering the urea cycle at the point of citrulline, and is ultimately converted to fumarate (see pathway urea cycle). In another eukaryotic route, aspartate is degraded to malate as part of the reversible malate-aspartate shuttle found in liver, heart and kidney. This is one of several shuttle mechanisms used to transfer electrons from cytosolic NADH produced by glycolysis into the mitochondrion, because NADH itself cannot cross the inner mitochondrial membrane (see pathway L-aspartate degradation II). In prokaryotes, aspartate can be degraded to fumarate by aspartate ammonia-lyase (see pathway L-glutamate degradation II). [Voet04] [Gottschalk86] [Salway04a]

Steps:
1. L-aspartate + 2-oxoglutarate <=> oxaloacetate + L-glutamate (EC 2.6.1.1; ASPAMINOTRANS-RXN)
   enzyme: aspartate transaminase, encoded by LUS10015023.G, LUS10020720.G, LUS10025252.G, LUS10029796.G, LUS10011101.G, LUS10022137.G, LUS10043222.G, LUS10000181.G, LUS10032388.G, LUS10023080.G, LUS10001753.G, LUS10001938.G, LUS10038899.G

Genes (13): LUS10015023.G, LUS10020720.G, LUS10025252.G, LUS10029796.G, LUS10011101.G, LUS10022137.G, LUS10043222.G, LUS10000181.G, LUS10032388.G, LUS10023080.G, LUS10001753.G, LUS10001938.G, LUS10038899.G
